Organism: Desulfovibrio piger ATCC 29098
Category: Metabolite Pathway / Metabolic
Propagated by homology from SMP0290490

Summary:
The benzoate degradation pathway involves the conversion of benzoate into intermediates that can enter central metabolic pathways such as the TCA cycle. This process is mediated by the catBCIJFD operon, which encodes enzymes responsible for the ortho-cleavage pathway of catechol, a key intermediate in benzoate catabolism. The catBCIJFD operon is made up of 6 genes (catB, catC, catI, catJ, catF and catD). It is regulated by two genes outside of the operon - CatM and an adjacent gene, benM, which encode LysR-type transcriptional regulators that can act both as activators and repressors of the catBCIJFD operon. cis,cis-muconate (CCM), produced from catechol ring cleavage, interacts with the LysR-type transcriptional regulator, to activate expression catBCIJFD operon. catB encodes Muconate cycloisomerase 1, an enzyme that converts cis,cis-muconate (a product of catechol cleavage) into muconolactone, catC encodes Muconolactone Delta-isomerase, which converts muconolactone into beta-ketoadipate enol-lactone, catD encodes β-ketoadipate enol-lactone hydrolase II also referred to as 3-oxoadipate enol-lactonase 2, which catalyzes the formation of beta-ketoadipate from beta-ketoadipate enol-lactone, catI and catJ encode 3-oxoadipate CoA-transferase subunit A and 3-oxoadipate CoA-transferase subunit B, which catalyze conversion of beta-ketoadipate to beta-ketoadipyl-CoA and lastly, catF encodes Beta-ketoadipyl-CoA thiolase, which converts beta-ketoadipyl-CoA into Succinyl-CoA and Acetyl-CoA which can then enter the TCA cycle.

Proteins:
Methyltransferase domain protein

Genes in the diagram:
catB, catC, catI, catJ, catF, catD

Compounds and other labels in the diagram:
3-Oxoadipyl-CoA; Acetyl-CoA; Catechol; cis,cis-Muconic acid; Promoter; Protein; Succinic acid; Succinyl-CoA

Pathway: Benzoate degradation (catBCIJFD Operon activation) (SMP0536631)